# ABC transporters - Candidatus Blochmanniella vafra
KEGG pathway bva02010
Organism: Candidatus Blochmanniella vafra (Prokaryotes > Bacteria > Enterobacteria > Blochmanniella)
Projected from a reference pathway through KEGG orthologs, so not all of it need apply to this organism.
Class: Environmental Information Processing > Membrane transport

[Interactions and regulation (reference wiring, genes placed by orthology)]
  Sulfate/Thiosulfate is linked to the complex of cysA + cysW + cysU + cysP (relation type not given).
  Lipoprotein is linked to the complex of lolD + lolE/lolC (relation type not given).
  Lipopolysaccharide is linked to the complex of yhbG + yjgQ + yjgP (relation type not given).

[Genes]
  cysP (BVAF_514): thiosulfate-binding protein [K02048]
  cysU (BVAF_513): Sulfate transport system permease protein cysT [K02046]
  cysW (BVAF_512): sulfate transport system permease protein cysW [K02047]
  cysA (BVAF_511): sulfate/thiosulfate import ATP-binding protein cysA [K02045; EC 7.3.2.3]
  lolE (BVAF_397): lipoprotein-releasing system transmembrane protein lolE [K09808]
  lolC (BVAF_399): lipoprotein-releasing system transmembrane protein lolC [K09808]
  lolD (BVAF_398): lipoprotein-releasing system ATP-binding protein lolD [K09810; EC 7.6.2.-]
  yjgP (BVAF_035): putative permease [K07091]
  yjgQ (BVAF_036): putative permease [K11720]
  yhbG (BVAF_042): ABC transporter [K06861; EC 7.5.2.5]
  msbA (BVAF_382): lipid A export ATP-binding/permease protein MsbA [K11085; EC 7.5.2.6]
